Glycerophospholipid metabolism in Thauera humireducens SgZ 1 (part 1 of 2)
Subsystem of EMBL GEMs Thauera humireducens SgZ 1, a genome-scale metabolic model of Thauera humireducens SgZ 1. It holds 185 reactions and 18 genes.
The model file names no subsystems; reactions are grouped by the subsystem or pathway that their identifiers have in BiGG, VMH, KEGG or MetaCyc, so a group may be only a fragment of its pathway.

1. Acyl-(acyl carrier protein):phosphate acyltransferase (C12:0) (ACPPAT120)
   Dodecanoyl-ACP (n-C12:0ACP) + H+ + Phosphate => Acyl carrier protein + Dodecanoly-phosphate (n-C12:0)  (cytosol)
   Genes: WP_048703158.1 or (WP_004255952.1 and WP_048703158.1)

2. Acyl-phosphate:glycerol-3-phosphate acyltransferase (C12:0) (APG3PAT120)
   Dodecanoly-phosphate (n-C12:0) + Glycerol 3-phosphate => 1-dodecanoyl-sn-glycerol 3-phosphate + H+ + Phosphate  (cytosol)
   Genes: WP_004260963.1

3. 1-tetradecanoyl-sn-glycerol 3-phosphate O-acyltransferase (n-C12:0) (AGPAT120), EC 2.3.1.51
   1-dodecanoyl-sn-glycerol 3-phosphate + Dodecanoyl-ACP (n-C12:0ACP) => Acyl carrier protein + 1,2-didodecanoyl-sn-glycerol 3-phosphate  (cytosol)
   Genes: WP_048708235.1

4. CDP-diacylglycerol synthetase (n-C12:0) (DASYN120), EC 2.7.7.41
   CTP + H+ + 1,2-didodecanoyl-sn-glycerol 3-phosphate => CDP-1,2-didodecanoylglycerol + Diphosphate  (cytosol)
   Genes: WP_048709728.1

5. Phosphatidylglycerol synthase (n-C12:0) (PGSA120), EC 2.7.8.5
   CDP-1,2-didodecanoylglycerol + Glycerol 3-phosphate => CMP + H+ + Phosphatidylglycerophosphate (didodecanoyl, n-C12:0)  (cytosol)
   Genes: WP_048709437.1

6. Phosphatidylglycerol phosphate phosphatase (n-C14:0) (PGPP120), EC 3.1.3.27
   H2O + Phosphatidylglycerophosphate (didodecanoyl, n-C12:0) => Phosphatidylglycerol (didodecanoyl, n-C12:0) + Phosphate  (cytosol)
   Genes: WP_004259814.1

7. Phosphatidylserine syntase (n-C12:0) (PSSA120), EC 2.7.8.8
   CDP-1,2-didodecanoylglycerol + L-Serine => CMP + H+ + Phosphatidylserine (didodecanoyl, n-C12:0)  (cytosol)
   Genes: WP_048705490.1

8. Phosphatidylserine decarboxylase (n-C12:0) (PSD120), EC 4.1.1.65
   H+ + Phosphatidylserine (didodecanoyl, n-C12:0) => CO2 + Phosphatidylethanolamine (didodecanoyl, n-C12:0)  (cytosol)
   Genes: WP_048706684.1

9. Phosphatidate phosphatase (n-C12:0) (PAPA120)
   H2O + 1,2-didodecanoyl-sn-glycerol 3-phosphate => 1,2-Diacyl-sn-glycerol (didodecanoyl, n-C12:0) + Phosphate  (cytosol)

10. Diacylglycerol kinase (n-C12:0) (DAGK120)
   1,2-Diacyl-sn-glycerol (didodecanoyl, n-C12:0) + ATP => ADP + H+ + 1,2-didodecanoyl-sn-glycerol 3-phosphate  (cytosol)
   Genes: WP_004253152.1 or WP_048704020.1

11. Acylphosphatase (C12:0) (APH120)
   Dodecanoly-phosphate (n-C12:0) + H2O => Dodecanoate (n-C12:0) + 2 H+ + Phosphate  (cytosol)
   Genes: WP_048705915.1

12. 2-acyl-glycerophospho-ethanolamine acyltransferase (n-C12:0) (2AGPEAT120)
   2-Acyl-sn-glycero-3-phosphoethanolamine (n-C12:0) + ATP + Dodecanoate (n-C12:0) => AMP + Phosphatidylethanolamine (didodecanoyl, n-C12:0) + Diphosphate  (cytosol)
   Genes: WP_048708204.1

13. 2-acyl-glycerophospho-glycerol acyltransferase (n-C12:0) (2AGPGAT120)
   2-Acyl-sn-glycero-3-phosphoglycerol (n-C12:0) + ATP + Dodecanoate (n-C12:0) => AMP + Phosphatidylglycerol (didodecanoyl, n-C12:0) + Diphosphate  (cytosol)
   Genes: WP_048708204.1

14. Acyl-(acyl carrier protein):phosphate acyltransferase (C14:0) (ACPPAT140)
   H+ + Myristoyl-ACP (n-C14:0ACP) + Phosphate => Acyl carrier protein + Tetradecanoyl-phosphate (n-C14:0)  (cytosol)
   Genes: WP_048703158.1 or (WP_004255952.1 and WP_048703158.1)

15. Acyl-phosphate:glycerol-3-phosphate acyltransferase (C14:0) (APG3PAT140)
   Glycerol 3-phosphate + Tetradecanoyl-phosphate (n-C14:0) => 1-tetradecanoyl-sn-glycerol 3-phosphate + H+ + Phosphate  (cytosol)
   Genes: WP_004260963.1

16. 1-tetradecanoyl-sn-glycerol 3-phosphate O-acyltransferase (n-C14:0) (AGPAT140), EC 2.3.1.51
   1-tetradecanoyl-sn-glycerol 3-phosphate + Myristoyl-ACP (n-C14:0ACP) => Acyl carrier protein + 1,2-ditetradecanoyl-sn-glycerol 3-phosphate  (cytosol)
   Genes: WP_048708235.1

17. CDP-diacylglycerol synthetase (n-C14:0) (DASYN140), EC 2.7.7.41
   CTP + H+ + 1,2-ditetradecanoyl-sn-glycerol 3-phosphate => CDP-1,2-ditetradecanoylglycerol + Diphosphate  (cytosol)

18. Phosphatidylglycerol synthase (n-C14:0) (PGSA140)
   CDP-1,2-ditetradecanoylglycerol + Glycerol 3-phosphate => CMP + H+ + Phosphatidylglycerophosphate (ditetradecanoyl, n-C14:0)  (cytosol)
   Genes: WP_048709437.1

19. Phosphatidylglycerol phosphate phosphatase (n-C14:0) (PGPP140)
   H2O + Phosphatidylglycerophosphate (ditetradecanoyl, n-C14:0) => Phosphatidylglycerol (ditetradecanoyl, n-C14:0) + Phosphate  (cytosol)
   Genes: WP_004259814.1

20. Phosphatidylserine syntase (n-C14:0) (PSSA140)
   CDP-1,2-ditetradecanoylglycerol + L-Serine => CMP + H+ + Phosphatidylserine (ditetradecanoyl, n-C14:0)  (cytosol)

21. Phosphatidylserine decarboxylase (n-C14:0) (PSD140)
   H+ + Phosphatidylserine (ditetradecanoyl, n-C14:0) => CO2 + Phosphatidylethanolamine (ditetradecanoyl, n-C14:0)  (cytosol)
   Genes: WP_048706684.1

22. Phosphatidate phosphatase (n-C14:0) (PAPA140)
   H2O + 1,2-ditetradecanoyl-sn-glycerol 3-phosphate => 1,2-Diacyl-sn-glycerol (ditetradecanoyl, n-C14:0) + Phosphate  (cytosol)

23. Diacylglycerol kinase (n-C14:0) (DAGK140)
   1,2-Diacyl-sn-glycerol (ditetradecanoyl, n-C14:0) + ATP => ADP + H+ + 1,2-ditetradecanoyl-sn-glycerol 3-phosphate  (cytosol)
   Genes: WP_004253152.1 or WP_048704020.1

24. Acylphosphatase (C14:0) (APH140)
   H2O + Tetradecanoyl-phosphate (n-C14:0) => 2 H+ + Phosphate + Tetradecanoate (n-C14:0)  (cytosol)
   Genes: WP_048705915.1

25. 2-acyl-glycerophospho-ethanolamine acyltransferase (n-C14:0) (2AGPEAT140)
   2-Acyl-sn-glycero-3-phosphoethanolamine (n-C14:0) + ATP + Tetradecanoate (n-C14:0) => AMP + Phosphatidylethanolamine (ditetradecanoyl, n-C14:0) + Diphosphate  (cytosol)
   Genes: WP_048708204.1

26. 2-acyl-glycerophospho-glycerol acyltransferase (n-C14:0) (2AGPGAT140)
   2-Acyl-sn-glycero-3-phosphoglycerol (n-C14:0) + ATP + Tetradecanoate (n-C14:0) => AMP + Phosphatidylglycerol (ditetradecanoyl, n-C14:0) + Diphosphate  (cytosol)
   Genes: WP_048708204.1

27. Acyl-(acyl carrier protein):phosphate acyltransferase (C14:1) (ACPPAT141)
   H+ + Phosphate + Cis-tetradec-7-enoyl-[acyl-carrier protein] (n-C14:1) => Acyl carrier protein + Tetradecanoyl-phosphate (n-C14:1)  (cytosol)
   Genes: WP_048703158.1 or (WP_004255952.1 and WP_048703158.1)

28. Acyl-phosphate:glycerol-3-phosphate acyltransferase (C14:1) (APG3PAT141)
   Glycerol 3-phosphate + Tetradecanoyl-phosphate (n-C14:1) => 1-tetradec-7-enoyl-sn-glycerol 3-phosphate + H+ + Phosphate  (cytosol)
   Genes: WP_004260963.1

29. 1-tetradec-7-enoyl-sn-glycerol 3-phosphate O-acyltransferase (n-C14:1) (AGPAT141), EC 2.3.1.51
   1-tetradec-7-enoyl-sn-glycerol 3-phosphate + Cis-tetradec-7-enoyl-[acyl-carrier protein] (n-C14:1) => Acyl carrier protein + 1,2-ditetradec-7-enoyl-sn-glycerol 3-phosphate  (cytosol)
   Genes: WP_048708235.1

30. CDP-diacylglycerol synthetase (n-C14:1) (DASYN141), EC 2.7.7.41
   CTP + H+ + 1,2-ditetradec-7-enoyl-sn-glycerol 3-phosphate => CDP-1,2-ditetradec-7-enoylglycerol + Diphosphate  (cytosol)

31. Phosphatidylglycerol synthase (n-C14:1) (PGSA141)
   CDP-1,2-ditetradec-7-enoylglycerol + Glycerol 3-phosphate => CMP + H+ + Phosphatidylglycerophosphate (ditetradec-7-enoyl, n-C14:1)  (cytosol)
   Genes: WP_048709437.1

32. Phosphatidylglycerol phosphate phosphatase (n-C14:1) (PGPP141)
   H2O + Phosphatidylglycerophosphate (ditetradec-7-enoyl, n-C14:1) => Phosphatidylglycerol (ditetradec-7-enoyl, n-C14:1) + Phosphate  (cytosol)
   Genes: WP_004259814.1

33. Phosphatidylserine syntase (n-C14:1) (PSSA141)
   CDP-1,2-ditetradec-7-enoylglycerol + L-Serine => CMP + H+ + Phosphatidylserine (ditetradec-7-enoyl, n-C14:1)  (cytosol)

34. Phosphatidylserine decarboxylase (n-C14:1) (PSD141)
   H+ + Phosphatidylserine (ditetradec-7-enoyl, n-C14:1) => CO2 + Phosphatidylethanolamine (ditetradec-7-enoyl, n-C14:1)  (cytosol)
   Genes: WP_048706684.1

35. Phosphatidate phosphatase (n-C14:1) (PAPA141)
   H2O + 1,2-ditetradec-7-enoyl-sn-glycerol 3-phosphate => 1,2-Diacyl-sn-glycerol (ditetradec-7-enoyl, n-C14:1) + Phosphate  (cytosol)

36. Diacylglycerol kinase (n-C14:1) (DAGK141)
   1,2-Diacyl-sn-glycerol (ditetradec-7-enoyl, n-C14:1) + ATP => ADP + H+ + 1,2-ditetradec-7-enoyl-sn-glycerol 3-phosphate  (cytosol)
   Genes: WP_004253152.1 or WP_048704020.1

37. Acylphosphatase (C14:1) (APH141)
   H2O + Tetradecanoyl-phosphate (n-C14:1) => 2 H+ + Phosphate + Tetradecenoate (n-C14:1)  (cytosol)
   Genes: WP_048705915.1

38. 2-acyl-glycerophospho-ethanolamine acyltransferase (n-C14:1) (2AGPEAT141)
   2-Acyl-sn-glycero-3-phosphoethanolamine (n-C14:1) + ATP + Tetradecenoate (n-C14:1) => AMP + Phosphatidylethanolamine (ditetradec-7-enoyl, n-C14:1) + Diphosphate  (cytosol)
   Genes: WP_048708204.1

39. 2-acyl-glycerophospho-glycerol acyltransferase (n-C14:1) (2AGPGAT141)
   2-Acyl-sn-glycero-3-phosphoglycerol (n-C14:1) + ATP + Tetradecenoate (n-C14:1) => AMP + Phosphatidylglycerol (ditetradec-7-enoyl, n-C14:1) + Diphosphate  (cytosol)
   Genes: WP_048708204.1

40. Acyl-(acyl carrier protein):phosphate acyltransferase (C16:0) (ACPPAT160)
   H+ + Palmitoyl-ACP (n-C16:0ACP) + Phosphate => Acyl carrier protein + Hexadecanoyl-phosphate (n-C16:0)  (cytosol)
   Genes: WP_048703158.1 or (WP_004255952.1 and WP_048703158.1)

41. Acyl-phosphate:glycerol-3-phosphate acyltransferase (C16:0) (APG3PAT160)
   Glycerol 3-phosphate + Hexadecanoyl-phosphate (n-C16:0) => 1-hexadecanoyl-sn-glycerol 3-phosphate + H+ + Phosphate  (cytosol)
   Genes: WP_004260963.1

42. 1-hexadecanoyl-sn-glycerol 3-phosphate O-acyltransferase (n-C16:0) (AGPAT160), EC 2.3.1.51
   1-hexadecanoyl-sn-glycerol 3-phosphate + Palmitoyl-ACP (n-C16:0ACP) => Acyl carrier protein + 1,2-dihexadecanoyl-sn-glycerol 3-phosphate  (cytosol)
   Genes: WP_048708235.1

43. CDP-diacylglycerol synthetase (n-C16:0) (DASYN160), EC 2.7.7.41
   CTP + H+ + 1,2-dihexadecanoyl-sn-glycerol 3-phosphate => CDP-1,2-dihexadecanoylglycerol + Diphosphate  (cytosol)
   Genes: WP_048709728.1

44. CDPPT160
   CDP-1,2-dihexadecanoylglycerol + Myo-Inositol => CMP + H+ + Phosphatidyl 1D myo inositol  (cytosol)

45. Phosphatidylglycerol synthase (n-C16:0) (PGSA160), EC 2.7.8.5
   CDP-1,2-dihexadecanoylglycerol + Glycerol 3-phosphate => CMP + H+ + Phosphatidylglycerophosphate (dihexadecanoyl, n-C16:0)  (cytosol)
   Genes: WP_048709437.1

46. Phosphatidylglycerol phosphate phosphatase (n-C16:0) (PGPP160), EC 3.1.3.27
   H2O + Phosphatidylglycerophosphate (dihexadecanoyl, n-C16:0) => Phosphatidylglycerol (dihexadecanoyl, n-C16:0) + Phosphate  (cytosol)
   Genes: WP_004259814.1

47. Phosphatidylserine syntase (n-C16:0) (PSSA160), EC 2.7.8.8
   CDP-1,2-dihexadecanoylglycerol + L-Serine => CMP + H+ + Phosphatidylserine (dihexadecanoyl, n-C16:0)  (cytosol)
   Genes: WP_048705490.1

48. Phosphatidylserine decarboxylase (n-C16:0) (PSD160), EC 4.1.1.65
   H+ + Phosphatidylserine (dihexadecanoyl, n-C16:0) => CO2 + Phosphatidylethanolamine (dihexadecanoyl, n-C16:0)  (cytosol)
   Genes: WP_048706684.1

49. Phosphatidate phosphatase (n-C16:0) (PAPA160), EC 3.1.3.4
   H2O + 1,2-dihexadecanoyl-sn-glycerol 3-phosphate => 1,2-Diacyl-sn-glycerol (dihexadecanoyl, n-C16:0) + Phosphate  (cytosol)

50. Diacylglycerol kinase (n-C16:0) (DAGK160), EC 2.7.1.107
   1,2-Diacyl-sn-glycerol (dihexadecanoyl, n-C16:0) + ATP => ADP + H+ + 1,2-dihexadecanoyl-sn-glycerol 3-phosphate  (cytosol)
   Genes: WP_004253152.1 or WP_048704020.1

51. Acylphosphatase (C16:0) (APH160)
   H2O + Hexadecanoyl-phosphate (n-C16:0) => 2 H+ + Hexadecanoate (n-C16:0) + Phosphate  (cytosol)
   Genes: WP_048705915.1

52. 2-acyl-glycerophospho-ethanolamine acyltransferase (n-C16:0) (2AGPEAT160), EC 2.3.1.40
   2-Acyl-sn-glycero-3-phosphoethanolamine (n-C16:0) + ATP + Hexadecanoate (n-C16:0) => AMP + Phosphatidylethanolamine (dihexadecanoyl, n-C16:0) + Diphosphate  (cytosol)
   Genes: WP_048708204.1

53. 2-acyl-glycerophospho-glycerol acyltransferase (n-C16:0) (2AGPGAT160)
   2-Acyl-sn-glycero-3-phosphoglycerol (n-C16:0) + ATP + Hexadecanoate (n-C16:0) => AMP + Phosphatidylglycerol (dihexadecanoyl, n-C16:0) + Diphosphate  (cytosol)
   Genes: WP_048708204.1

54. Acyl-(acyl carrier protein):phosphate acyltransferase (C16:1) (ACPPAT161)
   H+ + Cis-hexadec-9-enoyl-[acyl-carrier protein] (n-C16:1) + Phosphate => Acyl carrier protein + Hexadecanoyl-phosphate (n-C16:1)  (cytosol)
   Genes: WP_048703158.1 or (WP_004255952.1 and WP_048703158.1)

55. Acyl-phosphate:glycerol-3-phosphate acyltransferase (C16:1) (APG3PAT161)
   Glycerol 3-phosphate + Hexadecanoyl-phosphate (n-C16:1) => 1-hexadec-9-enoyl-sn-glycerol 3-phosphate + H+ + Phosphate  (cytosol)
   Genes: WP_004260963.1

56. 1-hexadec-7-enoyl-sn-glycerol 3-phosphate O-acyltransferase (n-C16:1) (AGPAT161), EC 2.3.1.51
   1-hexadec-9-enoyl-sn-glycerol 3-phosphate + Cis-hexadec-9-enoyl-[acyl-carrier protein] (n-C16:1) => Acyl carrier protein + 1,2-dihexadec-9-enoyl-sn-glycerol 3-phosphate  (cytosol)
   Genes: WP_048708235.1

57. CDP-diacylglycerol synthetase (n-C16:1) (DASYN161), EC 2.7.7.41
   CTP + H+ + 1,2-dihexadec-9-enoyl-sn-glycerol 3-phosphate => CDP-1,2-dihexadec-9-enoylglycerol + Diphosphate  (cytosol)
   Genes: WP_048709728.1

58. Phosphatidylglycerol synthase (n-C16:1) (PGSA161), EC 2.7.8.5
   CDP-1,2-dihexadec-9-enoylglycerol + Glycerol 3-phosphate => CMP + H+ + Phosphatidylglycerophosphate (dihexadec-9-enoyl, n-C16:1)  (cytosol)
   Genes: WP_048709437.1

59. Phosphatidylglycerol phosphate phosphatase (n-C16:1) (PGPP161), EC 3.1.3.27
   H2O + Phosphatidylglycerophosphate (dihexadec-9-enoyl, n-C16:1) => Phosphatidylglycerol (dihexadec-9-enoyl, n-C16:1) + Phosphate  (cytosol)
   Genes: WP_004259814.1

60. Phosphatidylserine syntase (n-C16:1) (PSSA161), EC 2.7.8.8
   CDP-1,2-dihexadec-9-enoylglycerol + L-Serine => CMP + H+ + Phosphatidylserine (dihexadec-9-enoyl, n-C16:1)  (cytosol)
   Genes: WP_048705490.1

61. Phosphatidylserine decarboxylase (n-C16:1) (PSD161), EC 4.1.1.65
   H+ + Phosphatidylserine (dihexadec-9-enoyl, n-C16:1) => CO2 + Phosphatidylethanolamine (dihexadec-9enoyl, n-C16:1)  (cytosol)
   Genes: WP_048706684.1

62. Acylphosphatase (C16:1) (APH161)
   H2O + Hexadecanoyl-phosphate (n-C16:1) => 2 H+ + Hexadecenoate (n-C16:1) + Phosphate  (cytosol)
   Genes: WP_048705915.1

63. 2-acyl-glycerophospho-ethanolamine acyltransferase (n-C16:1) (2AGPEAT161)
   2-Acyl-sn-glycero-3-phosphoethanolamine (n-C16:1) + ATP + Hexadecenoate (n-C16:1) => AMP + Phosphatidylethanolamine (dihexadec-9enoyl, n-C16:1) + Diphosphate  (cytosol)
   Genes: WP_048708204.1

64. 2-acyl-glycerophospho-glycerol acyltransferase (n-C16:1) (2AGPGAT161)
   2-Acyl-sn-glycero-3-phosphoglycerol (n-C16:1) + ATP + Hexadecenoate (n-C16:1) => AMP + Phosphatidylglycerol (dihexadec-9-enoyl, n-C16:1) + Diphosphate  (cytosol)
   Genes: WP_048708204.1

65. Acyl-(acyl carrier protein):phosphate acyltransferase (C18:0) (ACPPAT180)
   H+ + Octadecanoyl-ACP (n-C18:0ACP) + Phosphate => Acyl carrier protein + Octadecanoyl-phosphate (n-C18:0)  (cytosol)
   Genes: WP_048703158.1 or (WP_004255952.1 and WP_048703158.1)

66. Acyl-phosphate:glycerol-3-phosphate acyltransferase (C18:0) (APG3PAT180)
   Glycerol 3-phosphate + Octadecanoyl-phosphate (n-C18:0) => 1-octadecanoyl-sn-glycerol 3-phosphate + H+ + Phosphate  (cytosol)
   Genes: WP_004260963.1

67. 1-octadecanoyl-sn-glycerol 3-phosphate O-acyltransferase (n-C18:0) (AGPAT180), EC 2.3.1.51
   1-octadecanoyl-sn-glycerol 3-phosphate + Octadecanoyl-ACP (n-C18:0ACP) => Acyl carrier protein + 1,2-dioctadecanoyl-sn-glycerol 3-phosphate  (cytosol)
   Genes: WP_048708235.1

68. CDP-diacylglycerol synthetase (n-C18:0) (DASYN180), EC 2.7.7.41
   CTP + H+ + 1,2-dioctadecanoyl-sn-glycerol 3-phosphate => CDP-1,2-dioctadecanoylglycerol + Diphosphate  (cytosol)
   Genes: WP_048709728.1

69. Phosphatidylglycerol synthase (n-C18:0) (PGSA180), EC 2.7.8.5
   CDP-1,2-dioctadecanoylglycerol + Glycerol 3-phosphate => CMP + H+ + Phosphatidylglycerophosphate (dioctadecanoyl, n-C18:0)  (cytosol)
   Genes: WP_048709437.1

70. Phosphatidylglycerol phosphate phosphatase (n-C18:0) (PGPP180), EC 3.1.3.27
   H2O + Phosphatidylglycerophosphate (dioctadecanoyl, n-C18:0) => Phosphatidylglycerol (dioctadecanoyl, n-C18:0) + Phosphate  (cytosol)
   Genes: WP_004259814.1

71. Phosphatidylserine syntase (n-C18:0) (PSSA180), EC 2.7.8.8
   CDP-1,2-dioctadecanoylglycerol + L-Serine => CMP + H+ + Phosphatidylserine (dioctadecanoyl, n-C18:0)  (cytosol)
   Genes: WP_048705490.1

72. Phosphatidylserine decarboxylase (n-C18:0) (PSD180), EC 4.1.1.65
   H+ + Phosphatidylserine (dioctadecanoyl, n-C18:0) => CO2 + Phosphatidylethanolamine (dioctadecanoyl, n-C18:0)  (cytosol)
   Genes: WP_048706684.1

73. Phosphatidate phosphatase (n-C18:0) (PAPA180)
   H2O + 1,2-dioctadecanoyl-sn-glycerol 3-phosphate => 1,2-Diacyl-sn-glycerol (dioctadecanoyl, n-C18:0) + Phosphate  (cytosol)

74. Diacylglycerol kinase (n-C18:0) (DAGK180)
   1,2-Diacyl-sn-glycerol (dioctadecanoyl, n-C18:0) + ATP => ADP + H+ + 1,2-dioctadecanoyl-sn-glycerol 3-phosphate  (cytosol)
   Genes: WP_004253152.1 or WP_048704020.1

75. Acylphosphatase (C18:0) (APH180)
   H2O + Octadecanoyl-phosphate (n-C18:0) => 2 H+ + Octadecanoate (n-C18:0) + Phosphate  (cytosol)
   Genes: WP_048705915.1

76. 2-acyl-glycerophospho-ethanolamine acyltransferase (n-C18:0) (2AGPEAT180), EC 2.3.1.40
   2-Acyl-sn-glycero-3-phosphoethanolamine (n-C18:0) + ATP + Octadecanoate (n-C18:0) => AMP + Phosphatidylethanolamine (dioctadecanoyl, n-C18:0) + Diphosphate  (cytosol)
   Genes: WP_048708204.1

77. 2-acyl-glycerophospho-glycerol acyltransferase (n-C18:0) (2AGPGAT180)
   2-Acyl-sn-glycero-3-phosphoglycerol (n-C18:0) + ATP + Octadecanoate (n-C18:0) => AMP + Phosphatidylglycerol (dioctadecanoyl, n-C18:0) + Diphosphate  (cytosol)
   Genes: WP_048708204.1

78. Acyl-(acyl carrier protein):phosphate acyltransferase (C18:1) (ACPPAT181)
   H+ + Cis-octadec-11-enoyl-[acyl-carrier protein] (n-C18:1) + Phosphate => Acyl carrier protein + Octadecanoyl-phosphate (n-C18:1)  (cytosol)
   Genes: WP_048703158.1 or (WP_004255952.1 and WP_048703158.1)

79. Acyl-phosphate:glycerol-3-phosphate acyltransferase (C18:1) (APG3PAT181)
   Glycerol 3-phosphate + Octadecanoyl-phosphate (n-C18:1) => 1-octadec-11-enoyl-sn-glycerol 3-phosphate + H+ + Phosphate  (cytosol)
   Genes: WP_004260963.1

80. 1-octadec-7-enoyl-sn-glycerol 3-phosphate O-acyltransferase (n-C18:1) (AGPAT181), EC 2.3.1.51
   1-octadec-11-enoyl-sn-glycerol 3-phosphate + Cis-octadec-11-enoyl-[acyl-carrier protein] (n-C18:1) => Acyl carrier protein + 1,2-dioctadec-11-enoyl-sn-glycerol 3-phosphate  (cytosol)
   Genes: WP_048708235.1

81. CDP-diacylglycerol synthetase (n-C18:1) (DASYN181), EC 2.7.7.41
   CTP + H+ + 1,2-dioctadec-11-enoyl-sn-glycerol 3-phosphate => CDP-1,2-dioctadec-11-enoylglycerol + Diphosphate  (cytosol)
   Genes: WP_048709728.1

82. Phosphatidylglycerol synthase (n-C18:1) (PGSA181), EC 2.7.8.5
   CDP-1,2-dioctadec-11-enoylglycerol + Glycerol 3-phosphate => CMP + H+ + Phosphatidylglycerophosphate (dioctadec-11-enoyl, n-C18:1)  (cytosol)
   Genes: WP_048709437.1

83. Phosphatidylglycerol phosphate phosphatase (n-C18:1) (PGPP181), EC 3.1.3.27
   H2O + Phosphatidylglycerophosphate (dioctadec-11-enoyl, n-C18:1) => Phosphatidylglycerol (dioctadec-11-enoyl, n-C18:1) + Phosphate  (cytosol)
   Genes: WP_004259814.1

84. Phosphatidylserine syntase (n-C18:1) (PSSA181), EC 2.7.8.8
   CDP-1,2-dioctadec-11-enoylglycerol + L-Serine => CMP + H+ + Phosphatidylserine (dioctadec-11-enoyl, n-C18:1)  (cytosol)
   Genes: WP_048705490.1

85. Phosphatidylserine decarboxylase (n-C18:1) (PSD181), EC 4.1.1.65
   H+ + Phosphatidylserine (dioctadec-11-enoyl, n-C18:1) => CO2 + Phosphatidylethanolamine (dioctadec-11-enoyl, n-C18:1)  (cytosol)
   Genes: WP_048706684.1

86. Acylphosphatase (C18:1) (APH181)
   H2O + Octadecanoyl-phosphate (n-C18:1) => 2 H+ + Octadecenoate (n-C18:1) + Phosphate  (cytosol)
   Genes: WP_048705915.1

87. 2-acyl-glycerophospho-ethanolamine acyltransferase (n-C18:1) (2AGPEAT181)
   2-Acyl-sn-glycero-3-phosphoethanolamine (n-C18:1) + ATP + Octadecenoate (n-C18:1) => AMP + Phosphatidylethanolamine (dioctadec-11-enoyl, n-C18:1) + Diphosphate  (cytosol)
   Genes: WP_048708204.1

88. 2-acyl-glycerophospho-glycerol acyltransferase (n-C18:1) (2AGPGAT181)
   2-Acyl-sn-glycero-3-phosphoglycerol (n-C18:1) + ATP + Octadecenoate (n-C18:1) => AMP + Phosphatidylglycerol (dioctadec-11-enoyl, n-C18:1) + Diphosphate  (cytosol)
   Genes: WP_048708204.1

89. Diacylglycerol kinase (n-C18:1) (DAGK181)
   1,2-Diacyl-sn-glycerol (dioctadec-11-enoyl, n-C18:1) + ATP => ADP + H+ + 1,2-dioctadec-11-enoyl-sn-glycerol 3-phosphate  (cytosol)
   Genes: WP_004253152.1 or WP_048704020.1

90. Glycerophosphodiester phosphodiesterase (Glycerophosphoethanolamine) (GPDDA2), EC 3.1.4.46
   Sn-Glycero-3-phosphoethanolamine + H2O => Ethanolamine + Glycerol 3-phosphate + H+  (cytosol)
   Genes: WP_048708918.1

91. Glycerol-3-phosphate dehydrogenase (NAD) (G3PD1), EC 1.1.1.94
   Glycerol 3-phosphate + NAD+ <=> Dihydroxyacetone phosphate + H+ + NADH  (cytosol)
   Genes: WP_048705692.1

92. Glycerol-3-phosphate dehydrogenase (NADP) (G3PD2_1), EC 1.1.1.94
   Dihydroxyacetone phosphate + H+ + NADPH => Glycerol 3-phosphate + NADP+  (cytosol)
   Genes: WP_048705692.1

93. Glycerophosphodiester phosphodiesterase (Glycerophosphoglycerol) (GPDDA4), EC 3.1.4.46
   Glycerophosphoglycerol + H2O => Glycerol + Glycerol 3-phosphate + H+  (cytosol)
   Genes: WP_048708918.1

94. Lysophospholipase L2 (2-acylglycerophosphotidate, n-C12:0) (LPLIPAL2A120), EC 3.1.1.5
   2-dodecanoyl-sn-glycerol 3-phosphate + H2O => Dodecanoate (n-C12:0) + Glycerol 3-phosphate + 2 H+  (cytosol)

95. Lysophospholipase L2 (2-acylglycerophosphotidate, n-C14:0) (LPLIPAL2A140), EC 3.1.1.5
   2-tetradecanoyl-sn-glycerol 3-phosphate + H2O => Glycerol 3-phosphate + 2 H+ + Tetradecanoate (n-C14:0)  (cytosol)

96. Lysophospholipase L2 (2-acylglycerophosphotidate, n-C14:1) (LPLIPAL2A141), EC 3.1.1.5
   2-tetradec-7-enoyl-sn-glycerol 3-phosphate + H2O => Glycerol 3-phosphate + 2 H+ + Tetradecenoate (n-C14:1)  (cytosol)

97. Lysophospholipase L2 (2-acylglycerophosphotidate, n-C16:0) (LPLIPAL2A160), EC 3.1.1.5
   2-hexadecanoyl-sn-glycerol 3-phosphate + H2O => Glycerol 3-phosphate + 2 H+ + Hexadecanoate (n-C16:0)  (cytosol)